Protein translocation > mitochondrion > outer mitochondrion membrane TOM translocation system > component Tom40
Prasinoderma coloniale, MapMan bin assignment (PLAZA 5.0)

Identifier: 23.2.1.6
Parent bin: Protein translocation > mitochondrion > outer mitochondrion membrane TOM translocation system

Genes assigned to this bin (1):
- PRCOL_00005937
